Protoporphyrin-IX biosynthesis in Galbula dea

Class: Porphyrin-containing compound metabolism. Proteins placed by automatic annotation (unreviewed entries).

Sub-pathway: 5-aminolevulinate from glycine
Step 1 of 1: 5-aminolevulinate synthase (EC 2.3.1.37). Genes: Alas1 (GALDEA_R13815, A0A7K9SR93)
  succinyl-CoA + glycine + H(+) = 5-aminolevulinate + CO2 + CoA [RHEA:12921]

Sub-pathway: coproporphyrinogen-III from 5-aminolevulinate
Step 1 of 4: porphobilinogen synthase (EC 4.2.1.24). Genes: Alad (GALDEA_R10523, A0A7K9SST2)
  2 5-aminolevulinate = porphobilinogen + 2 H2O + H(+) [RHEA:24064]
Step 2 of 4: hydroxymethylbilane synthase (EC 2.5.1.61). Genes: Hmbs (GALDEA_R07691, A0A7K9SF49)
  4 porphobilinogen + H2O = hydroxymethylbilane + 4 NH4(+) [RHEA:13185]
Step 3 of 4: uroporphyrinogen-III synthase (EC 4.2.1.75). Genes: Uros (GALDEA_R10226, A0A7K9T330)
  hydroxymethylbilane = uroporphyrinogen III + H2O [RHEA:18965]
Step 4 of 4: uroporphyrinogen decarboxylase (EC 4.1.1.37). Genes: Urod (GALDEA_R00110, A0A7K9SUB5)
  uroporphyrinogen III + 4 H(+) = coproporphyrinogen III + 4 CO2 [RHEA:19865]
  uroporphyrinogen I + 4 H(+) = coproporphyrinogen I + 4 CO2 [RHEA:31239]

Sub-pathway: protoporphyrin-IX from protoporphyrinogen-IX
Step 1 of 1: protoporphyrinogen oxidase (EC 1.3.3.4). Genes: Ppox (GALDEA_R15057, A0A7K9T3X0)
  protoporphyrinogen IX + 3 O2 = protoporphyrin IX + 3 H2O2 [RHEA:25576]
